Pentose phosphate pathway in Zavarzinia aquatilis

Class: Carbohydrate degradation. Proteins placed by automatic annotation (unreviewed entries).

Sub-pathway: D-glyceraldehyde 3-phosphate and beta-D-fructose 6-phosphate from D-ribose 5-phosphate and D-xylulose 5-phosphate (non-oxidative stage)
Step 2 of 3: transaldolase (EC 2.2.1.2). Genes: fsa (DKG74_09125, A0A317EBF1)
  D-sedoheptulose 7-phosphate + D-glyceraldehyde 3-phosphate = D-erythrose 4-phosphate + beta-D-fructose 6-phosphate [RHEA:17053]
